Creatine biosynthesis in Didymodactylos carnosus

Class: Amine and polyamine biosynthesis. Proteins placed by automatic annotation (unreviewed entries).

Sub-pathway: creatine from L-arginine and glycine
Step 1 of 2: glycine amidinotransferase (EC 2.1.4.1). Genes: GPM918_LOCUS13031 (A0A814FRF9)
  L-arginine + glycine = guanidinoacetate + L-ornithine [RHEA:13201]
